Protein homeostasis > ubiquitin-proteasome system > ubiquitin-fold protein conjugation > ubiquitin conjugation (ubiquitylation) > ubiquitin-ligase E3 activities > HECT-type E3 ligase activities
Zostera marina, MapMan bin assignment (PLAZA 5.0)

Identifier: 19.2.2.1.4.1
Parent bin: Protein homeostasis > ubiquitin-proteasome system > ubiquitin-fold protein conjugation > ubiquitin conjugation (ubiquitylation) > ubiquitin-ligase E3 activities
Child terms with annotated genes: Protein homeostasis > ubiquitin-proteasome system > ubiquitin-fold protein conjugation > ubiquitin conjugation (ubiquitylation) > ubiquitin-ligase E3 activities > HECT-type E3 ligase activities > monomeric E3 ubiquitin ligase (HECT) (6)

Protein homeostasis > ubiquitin-proteasome system > ubiquitin-fold protein conjugation > ubiquitin conjugation (ubiquitylation) > ubiquitin-ligase E3 activities > HECT-type E3 ligase activities > monomeric E3 ubiquitin ligase (HECT) (6):
- Zosma01g00220
- Zosma05g30720
- Zosma02g18230
- Zosma03g00180
- Zosma01g00230
- Zosma06g11550
